EMBL GEMs Novosphingobium subterraneum DSM 12447: Pyruvate metabolism
Organism: Novosphingobium subterraneum DSM 12447
9 reactions and 11 genes.
The model file names no subsystems; reactions are grouped by the subsystem or pathway that their identifiers have in BiGG, VMH, KEGG or MetaCyc, so a group may be only a fragment of its pathway.

1. Acetate kinase (ACKr), EC 2.7.2.15
   Acetate + ATP ⇌ Acetyl phosphate + ADP  (cytosol)
   Genes: WP_039335457.1

2. Phosphotransacetylase (PTAr), EC 2.3.1.8
   Acetyl-CoA + Phosphate ⇌ Acetyl phosphate + CoA  (cytosol)
   Genes: WP_039335455.1

3. Acetyl-CoA synthetase (ACS), EC 6.2.1.1
   Acetate + ATP + CoA → Acetyl-CoA + AMP + Diphosphate  (cytosol)
   Genes: WP_039331772.1

4. Acetaldehyde dehydrogenase (acetylating) (ACALD), EC 1.2.1.10
   Acetaldehyde + CoA + NAD+ ⇌ Acetyl-CoA + H+ + NADH  (cytosol)
   Genes: WP_039334548.1 or WP_039336974.1

5. Aldose reductase (acetol) (ALR3)
   Acetol + H+ + NADPH → (S)-Propane-1,2-diol + NADP+  (cytosol)

6. D-Lactaldehyde NAD+ oxidoreductase (glutathione-formylating) (LALDO)
   Reduced glutathione + D-Lactaldehyde + NAD+ ⇌ H+ + (R)-S-Lactoylglutathione + NADH  (cytosol)
   Genes: WP_039332772.1 or WP_039337658.1 or WP_039337714.1

7. Oxaloacetate decarboxylase (OAADC), EC 4.1.1.3
   H+ + Oxaloacetate → CO2 + Pyruvate  (cytosol)
   Genes: WP_039332117.1 or WP_039335137.1

8. Alcohol dehydrogenase  reverse rxn  acetaldehyde   ethanol (ALCD2ir), EC 1.1.1.71
   Acetaldehyde + H+ + NADH → Ethanol + NAD+  (cytosol)
   Genes: WP_037569599.1

9. Alcohol dehydrogenase (ethanol) (ALCD2x), EC 1.1.1.71
   Ethanol + NAD+ ⇌ Acetaldehyde + H+ + NADH  (cytosol)
   Genes: WP_037569599.1 or WP_039337714.1

Genes: WP_039334548.1, WP_039336974.1, WP_039335457.1, WP_039331772.1, WP_037569599.1, WP_039337714.1, WP_039332772.1, WP_039337658.1, WP_039332117.1, WP_039335137.1, WP_039335455.1